Biotin biosynthesis in Musa acuminata subsp. malaccensis

Class: Cofactor biosynthesis. Proteins placed by automatic annotation (unreviewed entries).

Other members. Genes: Ma11_g08420 (A0A804L5N8)
